Peptidoglycan recycling in Pseudomonas wadenswilerensis

Class: Cell wall biogenesis. Proteins placed by automatic annotation (unreviewed entries).

Member: anhydro-N-acetylmuramic acid kinase (EC 2.7.1.170). Genes: anmK (CCOS864_00641, A0A380SU11)
  1,6-anhydro-N-acetyl-beta-muramate + ATP + H2O = N-acetyl-D-muramate 6-phosphate + ADP + H(+) [RHEA:24952]
Member: UDP-N-acetylmuramate L-alanyl-gamma-D-glutamyl-meso-2,6-diaminoheptanedioate ligase (EC 6.3.2.45). Genes: mpl (CCOS864_00773, A0A380SVP2)
  UDP-N-acetyl-alpha-D-muramate + L-alanyl-gamma-D-glutamyl-meso-2,6-diaminopimelate + ATP = UDP-N-acetyl-alpha-D-muramoyl-L-alanyl-gamma-D-glutamyl-meso-2,6-diaminopimelate + ADP + phosphate + H(+) [RHEA:29563]
Other members. Genes: nagZ (CCOS864_01890, A0A380SYX6)
